Biotin biosynthesis in Parviterribacteraceae bacterium J379

Genome GCA_024666565.1 (Actinomycetota); 6 of 8 orthologous groups present.

- UbiE, Ubiquinone/menaquinone biosynthesis C-methylase UbiE/MenG (COG2226): LRS13_00070 (UUY03962.1, 209 aa), LRS13_00550 (UUY04053.1, 293 aa), LRS13_00760 (UUY04092.1, 274 aa), LRS13_00940 (UUY04123.1, 279 aa), LRS13_00965 (UUY04128.1, 193 aa), LRS13_03720 (UUY04651.1, 232 aa), LRS13_05095 (UUY04906.1, 274 aa), LRS13_07760 (UUY05408.1, 273 aa), LRS13_07865 (UUY05427.1, 221 aa), LRS13_08385 (UUY05521.1, 216 aa), LRS13_08500 (UUY05543.1, 232 aa), LRS13_08850 (UUY05609.1, 124 aa), LRS13_09360 (UUY05708.1, 280 aa), LRS13_09910 (UUY05810.1, 208 aa), LRS13_10425 (UUY05904.1, 293 aa), LRS13_11690 (UUY06136.1, 306 aa), LRS13_12265 (UUY06243.1, 252 aa), LRS13_12270 (UUY06244.1, 250 aa), LRS13_13110 (UUY01667.1, 266 aa), LRS13_14650 (UUY01958.1, 220 aa), LRS13_15400 (UUY02099.1, 209 aa), LRS13_16425 (UUY02290.1, 193 aa), LRS13_16815 (UUY02354.1, 201 aa), LRS13_19175 (UUY02787.1, 202 aa), LRS13_19800 (UUY02906.1, 267 aa), LRS13_20020 (UUY02948.1, 153 aa), LRS13_20480 (UUY03028.1, 237 aa), LRS13_20685 (UUY03068.1, 231 aa), LRS13_22065 (UUY03325.1, 298 aa), LRS13_22435 (UUY03395.1, 245 aa)
- CypX, Cytochrome P450 (COG2124; EC 1.14.14.46): LRS13_00120 (UUY03972.1, 390 aa), LRS13_01240 (UUY04183.1, 424 aa), LRS13_01245 (UUY04184.1, 440 aa), LRS13_03015 (UUY04523.1, 137 aa), LRS13_03355 (UUY04586.1, 407 aa), LRS13_03365 (UUY04588.1, 416 aa), LRS13_04770 (UUY04847.1, 105 aa), LRS13_04775 (UUY04848.1, 256 aa), LRS13_06100 (UUY05098.1, 473 aa), LRS13_06355 (UUY06269.1, 326 aa), LRS13_06385 (UUY05151.1, 448 aa), LRS13_06440 (UUY05161.1, 462 aa), LRS13_06520 (UUY05177.1, 464 aa), LRS13_06540 (UUY05180.1, 367 aa), LRS13_08360 (UUY05516.1, 470 aa), LRS13_08680 (UUY05577.1, 405 aa), LRS13_10350 (UUY05890.1, 467 aa), LRS13_10535 (UUY05926.1, 419 aa), LRS13_11500 (UUY06105.1, 471 aa), LRS13_12760 (UUY01603.1, 542 aa), LRS13_18825 (UUY02722.1, 412 aa), LRS13_20350 (UUY03005.1, 465 aa), LRS13_22025 (UUY03318.1, 687 aa), LRS13_23375 (UUY03574.1, 436 aa), LRS13_24740 (UUY03828.1, 480 aa)
  a C2-C8-saturated long-chain fatty acyl-[ACP] + 2 reduced [flavodoxin] + 3 O2 = 6-carboxyhexanoyl-[ACP] + a fatty aldehyde + 2 oxidized [flavodoxin] + 3 H2O + 3 H(+)
- BioF, 7-keto-8-aminopelargonate synthetase (COG0156; EC 2.3.1.47): LRS13_22745 (UUY03455.1, 416 aa), LRS13_23480 (UUY03595.1, 447 aa)
  6-carboxyhexanoyl-[ACP] + L-alanine + H(+) = (8S)-8-amino-7-oxononanoate + holo-[ACP] + CO2
- BioA, Adenosylmethionine-8-amino-7-oxononanoate aminotransferase (COG0161; EC 2.6.1.62): LRS13_21620 (UUY03241.1, 427 aa), LRS13_24040 (UUY03698.1, 462 aa), LRS13_25245 (UUY03915.1, 420 aa)
  (8S)-8-amino-7-oxononanoate + S-adenosyl-L-methionine = S-adenosyl-4-methylsulfanyl-2-oxobutanoate + (7R,8S)-7,8-diammoniononanoate
- BioD, Dethiobiotin synthetase (COG0132; EC 6.3.3.3): LRS13_23485 (UUY03596.1, 62 aa), LRS13_23490 (UUY03597.1, 184 aa)
  (7R,8S)-7,8-diammoniononanoate + CO2 + ATP = (4R,5S)-dethiobiotin + ADP + phosphate + 3 H(+)
- BioB, Biotin synthase (COG0502; EC 2.8.1.6): LRS13_23475 (UUY03594.1, 389 aa)
  (4R,5S)-dethiobiotin + (sulfur carrier)-SH + 2 reduced [2Fe-2S]-[ferredoxin] + 2 S-adenosyl-L-methionine = (sulfur carrier)-H + biotin + 2 5'-deoxyadenosine + 2 L-methionine + 2 oxidized [2Fe-2S]-[ferredoxin]
Not found in this genome: BioW (COG1424), BirA2 (COG0340)
